One subsystem of EMBL GEMs Halotalea alkalilenta IHB B 13600, a genome-scale metabolic model of Halotalea alkalilenta IHB B 13600: 8 reactions and 7 genes.
The model file names no subsystems; reactions are grouped by the subsystem or pathway that their identifiers have in BiGG, VMH, KEGG or MetaCyc, so a group may be only a fragment of its pathway.

1. Allantoinase, EC 3.5.2.5
   Allantoin + H2O → Allantoate + H+  (cytosol)
   Genes: WP_064122923.1

2. Cyanate aminohydrolase, EC 4.2.1.104
   Cyanate + 3 H+ + Bicarbonate → 2 CO2 + Ammonium  (cytosol)
   Genes: WP_064123018.1

3. GLYCL 2, EC 2.1.2.10
   CO2 + 5,10-Methylenetetrahydrofolate + NADH + Ammonium → Glycine + NAD+ + 5,6,7,8-Tetrahydrofolate  (cytosol)
   Genes: WP_064123158.1

4. Carboxylic acid dissociation
   CO2 + H2O ⇌ Carbonic acid  (cytosol)
   Genes: WP_064121404.1

5. Nitric oxide dioxygenase, EC 1.14.12.17
   NADH + 2 Nitric oxide + 2 O2 → H+ + NAD+ + 2 Nitrate  (cytosol)
   Genes: WP_064121444.1

6. Ferredoxin-nitrate reductase, EC 1.7.7.2
   2 H+ + Nitrate + 2 Reduced ferredoxin → H2O + Nitrite + 2 Oxidized ferredoxin  (cytosol)
   Genes: WP_064124534.1

7. Nitric oxide dioxygenase, EC 1.14.12.17
   NADPH + 2 Nitric oxide + 2 O2 → H+ + NADP+ + 2 Nitrate  (cytosol)
   Genes: WP_064121444.1

8. Ureidoglycolate hydrolase, EC 3.5.3.19
   2 H+ + H2O + (-)-Ureidoglycolate → CO2 + Glyoxylate + 2 Ammonium  (cytosol)
   Genes: WP_064122913.1

Genes: WP_064122923.1, WP_064123018.1, WP_064123158.1, WP_064121404.1, WP_064124534.1, WP_064121444.1, WP_064122913.1

Subsystem: Nitrogen metabolism